# Purine metabolism - Geotalea daltonii
KEGG pathway geo00230
Organism: Geotalea daltonii (Prokaryotes > Bacteria > Thermodesulfobacteriota > Geotalea)
Projected from a reference pathway through KEGG orthologs, so not all of it need apply to this organism.
Class: Metabolism > Nucleotide metabolism

Guanine ribonucleotide biosynthesis, IMP => GDP,GTP (module M00050, complete in this genome)
Step 1: IMP => Xanthosine 5'-phosphate. IMP + NAD+ + H2O <=> Xanthosine 5'-phosphate + NADH + H+ (R01130, EC 1.1.1.205). Catalysed by IMP dehydrogenase: guaB (Geob_2181).
Step 2: Xanthosine 5'-phosphate => GMP. ATP + Xanthosine 5'-phosphate + Ammonia <=> AMP + Diphosphate + GMP (R01230, EC 6.3.5.2). Catalysed by GMP synthase (glutamine-hydrolysing): guaA (Geob_2182). Alternatively: ATP + Xanthosine 5'-phosphate + L-Glutamine + H2O <=> AMP + Diphosphate + GMP + L-Glutamate (R01231, EC 6.3.5.2). Catalysed by GMP synthase (glutamine-hydrolysing): guaA.
Step 3: GMP <=> GDP. ATP + GMP <=> ADP + GDP (R00332, EC 2.7.4.8). Catalysed by guanylate kinase: gmk (Geob_2143).
Step 4: GDP <=> GTP. ATP + GDP <=> ADP + GTP (R00330, EC 2.7.4.6). Catalysed by nucleoside-diphosphate kinase: ndk (Geob_3546).

Adenine ribonucleotide biosynthesis, IMP => ADP,ATP (module M00049, complete in this genome)
Step 1: IMP => N6-(1,2-Dicarboxyethyl)-AMP. GTP + IMP + L-Aspartate <=> GDP + Orthophosphate + N6-(1,2-Dicarboxyethyl)-AMP (R01135, EC 6.3.4.4). Catalysed by adenylosuccinate synthase: purA (Geob_0846).
Step 2: N6-(1,2-Dicarboxyethyl)-AMP => AMP. N6-(1,2-Dicarboxyethyl)-AMP <=> Fumarate + AMP (R01083, EC 4.3.2.2). Catalysed by adenylosuccinate lyase: purB (Geob_2894).
Step 3: AMP <=> ADP. ATP + AMP <=> 2 ADP (R00127, EC 2.7.4.3). Catalysed by adenylate kinase: adk (Geob_3604).
Step 4: ADP <=> ATP. ATP + NDP <=> ADP + Nucleoside triphosphate (R00331, EC 2.7.4.6). Catalysed by nucleoside-diphosphate kinase: ndk.

De novo purine biosynthesis, PRPP + glutamine => IMP (module M00048, partly present)
Step 1: 5-Phospho-alpha-D-ribose 1-diphosphate + L-Glutamine => 5-Phosphoribosylamine. 5-Phosphoribosylamine + Diphosphate + L-Glutamate <=> L-Glutamine + 5-Phospho-alpha-D-ribose 1-diphosphate + H2O (R01072, EC 2.4.2.14). Catalysed by amidophosphoribosyltransferase: purF (Geob_2890).
Step 2: 5-Phosphoribosylamine => 5'-Phosphoribosylglycinamide. ATP + 5-Phosphoribosylamine + Glycine <=> ADP + Orthophosphate + 5'-Phosphoribosylglycinamide (R04144, EC 6.3.4.13). Catalysed by phosphoribosylamine---glycine ligase: purD (Geob_1423).
Step 3: 5'-Phosphoribosylglycinamide => 5'-Phosphoribosyl-N-formylglycinamide. 10-Formyltetrahydrofolate + 5'-Phosphoribosylglycinamide <=> Tetrahydrofolate + 5'-Phosphoribosyl-N-formylglycinamide (R04325, EC 2.1.2.2). Catalysed by phosphoribosylglycinamide formyltransferase 1: purN (Geob_2776). Alternatively: Formate + ATP + 5'-Phosphoribosylglycinamide <=> ADP + Orthophosphate + 5'-Phosphoribosyl-N-formylglycinamide (R06974, EC 6.3.1.21). Catalysed by phosphoribosylglycinamide formyltransferase 2: purT (Geob_1242).
Step 4: 5'-Phosphoribosyl-N-formylglycinamide => 2-(Formamido)-N1-(5'-phosphoribosyl)acetamidine. ATP + 5'-Phosphoribosyl-N-formylglycinamide + L-Glutamine + H2O <=> ADP + Orthophosphate + 2-(Formamido)-N1-(5'-phosphoribosyl)acetamidine + L-Glutamate (R04463, EC 6.3.5.3). Catalysed by phosphoribosylformylglycinamidine synthase subunit PurQ / glutaminase: purQ (Geob_2891); phosphoribosylformylglycinamidine synthase subunit PurSL: purSL (Geob_2892).
Step 5: 2-(Formamido)-N1-(5'-phosphoribosyl)acetamidine => Aminoimidazole ribotide. ATP + 2-(Formamido)-N1-(5'-phosphoribosyl)acetamidine <=> ADP + Orthophosphate + Aminoimidazole ribotide (R04208, EC 6.3.3.1). Catalysed by phosphoribosylformylglycinamidine cyclo-ligase: purM (Geob_2777).
Step 6: Aminoimidazole ribotide => 5-Carboxyamino-1-(5-phospho-D-ribosyl)imidazole. Reaction R07404. No gene is listed for this step.
Step 7: 5-Carboxyamino-1-(5-phospho-D-ribosyl)imidazole <=> 1-(5-Phospho-D-ribosyl)-5-amino-4-imidazolecarboxylate (R07405, EC 5.4.99.18). Catalysed by 5-(carboxyamino)imidazole ribonucleotide mutase: purE (Geob_1425).
Step 8: 1-(5-Phospho-D-ribosyl)-5-amino-4-imidazolecarboxylate <=> 1-(5'-Phosphoribosyl)-5-amino-4-(N-succinocarboxamide)-imidazole. ATP + 1-(5-Phospho-D-ribosyl)-5-amino-4-imidazolecarboxylate + L-Aspartate <=> ADP + Orthophosphate + 1-(5'-Phosphoribosyl)-5-amino-4-(N-succinocarboxamide)-imidazole (R04591, EC 6.3.2.6). Catalysed by phosphoribosylaminoimidazole-succinocarboxamide synthase: purC (Geob_3487).
Step 9: 1-(5'-Phosphoribosyl)-5-amino-4-(N-succinocarboxamide)-imidazole <=> 1-(5'-Phosphoribosyl)-5-amino-4-imidazolecarboxamide. 1-(5'-Phosphoribosyl)-5-amino-4-(N-succinocarboxamide)-imidazole <=> Fumarate + 1-(5'-Phosphoribosyl)-5-amino-4-imidazolecarboxamide (R04559, EC 4.3.2.2). Catalysed by adenylosuccinate lyase: purB.
Step 10: 1-(5'-Phosphoribosyl)-5-amino-4-imidazolecarboxamide => 1-(5'-Phosphoribosyl)-5-formamido-4-imidazolecarboxamide. 10-Formyltetrahydrofolate + 1-(5'-Phosphoribosyl)-5-amino-4-imidazolecarboxamide <=> Tetrahydrofolate + 1-(5'-Phosphoribosyl)-5-formamido-4-imidazolecarboxamide (R04560, EC 2.1.2.3). Catalysed by phosphoribosylaminoimidazolecarboxamide formyltransferase / IMP cyclohydrolase: Geob_0353, purH (Geob_1422).
Step 11: 1-(5'-Phosphoribosyl)-5-formamido-4-imidazolecarboxamide <=> IMP. IMP + H2O <=> 1-(5'-Phosphoribosyl)-5-formamido-4-imidazolecarboxamide (R01127, EC 3.5.4.10). Catalysed by phosphoribosylaminoimidazolecarboxamide formyltransferase / IMP cyclohydrolase: Geob_0353, purH.

Deoxyribonucleotide biosynthesis, ADP/GDP/CDP/UDP => dATP/dGTP/dCTP/dUTP (module M00053, partly present)
Step 1: ADP => dADP. dADP + Thioredoxin disulfide + H2O <=> Thioredoxin + ADP (R02017, EC 1.17.4.1). Catalysed by ribonucleoside-diphosphate reductase alpha chain: nrdJ (Geob_3024).
Step 2: dADP <=> dATP. ATP + dADP <=> ADP + dATP (R01137, EC 2.7.4.6). Catalysed by nucleoside-diphosphate kinase: ndk.
Step 3: New starting compound: GDP => dGDP. dGDP + Thioredoxin disulfide + H2O <=> GDP + Thioredoxin (R02019, EC 1.17.4.1). Catalysed by ribonucleoside-diphosphate reductase alpha chain: nrdJ.
Step 4: dGDP <=> dGTP. ATP + dGDP <=> ADP + dGTP (R01857, EC 2.7.4.6). Catalysed by nucleoside-diphosphate kinase: ndk.
Step 5: New starting compound: CDP => dCDP. dCDP + Thioredoxin disulfide + H2O <=> Thioredoxin + CDP (R02024, EC 1.17.4.1). Catalysed by ribonucleoside-diphosphate reductase alpha chain: nrdJ.
Step 6: dCDP => dCTP. ATP + dCDP <=> ADP + dCTP (R02326, EC 2.7.4.6). Catalysed by nucleoside-diphosphate kinase: ndk.
Step 7: New starting compound: UDP => dUDP. dUDP + Thioredoxin disulfide + H2O <=> Thioredoxin + UDP (R02018, EC 1.17.4.1). Catalysed by ribonucleoside-diphosphate reductase alpha chain: nrdJ.
Step 8: dUDP => dUTP. ATP + dUDP <=> ADP + dUTP (R02331, EC 2.7.4.6). Catalysed by nucleoside-diphosphate kinase: ndk.

Adenine ribonucleotide degradation, AMP => Urate (module M00958, partly present)
Step 1: AMP => IMP. Reaction R00181. No gene is listed for this step.
Step 2: IMP => Inosine. IMP + H2O <=> Inosine + Orthophosphate (R01126, EC 3.1.3.5, 3.1.3.-). Catalysed by 5'/3'-nucleotidase: surE (Geob_3335); GMP/IMP 5'-nucleotidase: Geob_2682.
Step 3: From the substrate of step 1: AMP => Adenosine. AMP + H2O <=> Adenosine + Orthophosphate (R00183, EC 3.1.3.5). Catalysed by 5'/3'-nucleotidase: surE.
Step 4: Adenosine => Inosine. Adenosine + H2O <=> Inosine + Ammonia (R01560, EC 3.5.4.4). Catalysed by purine-nucleoside/S-methyl-5'-thioadenosine phosphorylase / adenosine deaminase: Geob_1028.
Step 5: Inosine <=> Hypoxanthine. Inosine + Orthophosphate <=> Hypoxanthine + alpha-D-Ribose 1-phosphate (R01863, EC 2.4.2.1). Catalysed by purine-nucleoside/S-methyl-5'-thioadenosine phosphorylase / adenosine deaminase: Geob_1028; purine/pyrimidine-nucleoside phosphorylase: Geob_2992.
Step 6: Hypoxanthine => Xanthine. Reaction R01768 or R01769. No gene is listed for this step.
Step 7: Xanthine => Urate. Reaction R02103 or R02107. No gene is listed for this step.

Guanine ribonucleotide degradation, GMP => Urate (module M00959, partly present)
Step 1: GMP => Guanosine. GMP + H2O <=> Guanosine + Orthophosphate (R01227, EC 3.1.3.5, 3.1.3.-). Catalysed by 5'/3'-nucleotidase: surE; GMP/IMP 5'-nucleotidase: Geob_2682.
Step 2: Guanosine <=> Guanine. Guanosine + Orthophosphate <=> Guanine + alpha-D-Ribose 1-phosphate (R02147, EC 2.4.2.1). Catalysed by purine-nucleoside/S-methyl-5'-thioadenosine phosphorylase / adenosine deaminase: Geob_1028; purine/pyrimidine-nucleoside phosphorylase: Geob_2992.
Step 3: Guanine => Xanthine. Reaction R01676. No gene is listed for this step.
Step 4: Xanthine => Urate. Reaction R02103 or R02107. No gene is listed for this step.

Further reactions
* D-Ribose 5-phosphate => 5-Phospho-alpha-D-ribose 1-diphosphate. ATP + D-Ribose 5-phosphate <=> AMP + 5-Phospho-alpha-D-ribose 1-diphosphate (R01049, EC 2.7.6.1). Catalysed by ribose-phosphate pyrophosphokinase: prsA (Geob_1566).
* 1-(5'-Phosphoribosyl)-5-amino-4-imidazolecarboxamide <=> 5-Amino-4-imidazolecarboxyamide. 1-(5'-Phosphoribosyl)-5-amino-4-imidazolecarboxamide + Diphosphate <=> 5-Amino-4-imidazolecarboxyamide + 5-Phospho-alpha-D-ribose 1-diphosphate (R04378, EC 2.4.2.7). Catalysed by adenine phosphoribosyltransferase: apt (Geob_3332).
* Hypoxanthine => IMP. IMP + Diphosphate <=> Hypoxanthine + 5-Phospho-alpha-D-ribose 1-diphosphate (R01132, EC 2.4.2.8). Catalysed by hypoxanthine phosphoribosyltransferase: Geob_1621.
* dAMP <=> dADP. ATP + dAMP <=> ADP + dADP (R01547, EC 2.7.4.3). Catalysed by adenylate kinase: adk.
* dAMP <=> Deoxyadenosine. dAMP + H2O <=> Deoxyadenosine + Orthophosphate (R02088, EC 3.1.3.5). Catalysed by 5'/3'-nucleotidase: surE.
* AMP <=> Adenine. AMP + Diphosphate <=> Adenine + 5-Phospho-alpha-D-ribose 1-diphosphate (R00190, EC 2.4.2.7). Catalysed by adenine phosphoribosyltransferase: apt.
* Adenosine <=> Adenine. Adenosine + Orthophosphate <=> Adenine + alpha-D-Ribose 1-phosphate (R01561, EC 2.4.2.1). Catalysed by purine-nucleoside/S-methyl-5'-thioadenosine phosphorylase / adenosine deaminase: Geob_1028; purine/pyrimidine-nucleoside phosphorylase: Geob_2992.
* Xanthine => Xanthosine 5'-phosphate. Xanthosine 5'-phosphate + Diphosphate <=> Xanthine + 5-Phospho-alpha-D-ribose 1-diphosphate (R02142, EC 2.4.2.8). Catalysed by hypoxanthine phosphoribosyltransferase: Geob_1621.
* Xanthosine 5'-phosphate => Xanthosine. Xanthosine 5'-phosphate + H2O <=> Xanthosine + Orthophosphate (R02719, EC 3.1.3.5). Catalysed by 5'/3'-nucleotidase: surE.
* Xanthosine <=> Xanthine. Xanthosine + Orthophosphate <=> Xanthine + alpha-D-Ribose 1-phosphate (R02297, EC 2.4.2.1). Catalysed by purine/pyrimidine-nucleoside phosphorylase: Geob_2992.
* ADP => P1,P4-Bis(5'-adenosyl)tetraphosphate. ADP + ATP <=> Orthophosphate + P1,P4-Bis(5'-adenosyl)tetraphosphate (R00126, EC 2.7.7.53). Catalysed by ATP adenylyltransferase: Geob_2881.
* ATP => AMP. ATP + H2O <=> AMP + Diphosphate (R00087, EC 3.6.1.9). Catalysed by nucleoside triphosphate diphosphatase: mazG (Geob_1879).
* ATP => 3',5'-Cyclic AMP. ATP <=> 3',5'-Cyclic AMP + Diphosphate (R00089, EC 4.6.1.1). Catalysed by adenylate cyclase: Geob_0882, Geob_1031.
* GMP => IMP. IMP + Ammonia + NADP+ <=> GMP + NADPH + H+ (R01134, EC 1.7.1.7). Catalysed by GMP reductase: guaC (Geob_1174).
* Guanine => GMP. GMP + Diphosphate <=> Guanine + 5-Phospho-alpha-D-ribose 1-diphosphate (R01229, EC 2.4.2.8). Catalysed by hypoxanthine phosphoribosyltransferase: Geob_1621.
* dGTP => dGMP. dGTP + H2O <=> dGMP + Diphosphate (R01855, EC 3.6.1.-). Catalysed by XTP/dITP diphosphohydrolase: rdgB (Geob_3020).
* dGMP <=> Deoxyguanosine. dGMP + H2O <=> Deoxyguanosine + Orthophosphate (R01968, EC 3.1.3.5). Catalysed by 5'/3'-nucleotidase: surE.
* dGMP <=> dGDP. ATP + dGMP <=> ADP + dGDP (R02090, EC 2.7.4.8). Catalysed by guanylate kinase: gmk.
* N6-Succino-2-amino-2'-deoxyadenylate => dZMP. N6-Succino-2-amino-2'-deoxyadenylate <=> dZMP + Fumarate (R12851, EC 4.3.2.2). Catalysed by adenylosuccinate lyase: purB.
* dZMP => dZDP. dZMP + ATP <=> dZDP + ADP (R12852, EC 2.7.4.8). Catalysed by guanylate kinase: gmk.
* dZDP => dZTP. dZDP + ATP <=> dZTP + ADP (R12853, EC 2.7.4.6). Catalysed by nucleoside-diphosphate kinase: ndk.
* dGTP => Deoxyguanosine. dGTP + H2O <=> Deoxyguanosine + Triphosphate (R01856, EC 3.1.5.1). Catalysed by dGTPase: Geob_3282.
* GTP => GMP. GTP + H2O <=> GMP + Diphosphate (R00426, EC 3.6.1.9). Catalysed by nucleoside triphosphate diphosphatase: mazG.
* GTP => Guanosine 3'-diphosphate 5'-triphosphate. ATP + GTP <=> AMP + Guanosine 3'-diphosphate 5'-triphosphate (R00429, EC 2.7.6.5). Catalysed by GTP diphosphokinase / guanosine-3',5'-bis(diphosphate) 3'-diphosphatase: relA (Geob_2145).
* Guanosine 3'-diphosphate 5'-triphosphate <=> Guanosine 3',5'-bis(diphosphate). Guanosine 3'-diphosphate 5'-triphosphate + H2O <=> Guanosine 3',5'-bis(diphosphate) + Orthophosphate (R03409, EC 3.6.1.11, 3.6.1.40). Catalysed by exopolyphosphatase / guanosine-5'-triphosphate,3'-diphosphate pyrophosphatase: gppA-1 (Geob_2793).
* Guanosine 3',5'-bis(diphosphate) <=> GDP. Guanosine 3',5'-bis(diphosphate) + H2O <=> GDP + Diphosphate (R00336, EC 3.1.7.2). Catalysed by GTP diphosphokinase / guanosine-3',5'-bis(diphosphate) 3'-diphosphatase: relA.
* GTP => 3',5'-Cyclic GMP. GTP <=> 3',5'-Cyclic GMP + Diphosphate (R00434, EC 4.6.1.1). Catalysed by adenylate cyclase: Geob_0882, Geob_1031.
* IDP <=> ITP. ATP + IDP <=> ADP + ITP (R00722, EC 2.7.4.6). Catalysed by nucleoside-diphosphate kinase: ndk.
* ITP => IMP. ITP + H2O <=> IMP + Diphosphate (R00720, EC 3.6.1.66). Catalysed by XTP/dITP diphosphohydrolase: rdgB; nucleoside triphosphate diphosphatase: mazG.
* ADP-ribose => D-Ribose 5-phosphate. ADP-ribose + H2O <=> AMP + D-Ribose 5-phosphate (R01054, EC 3.6.1.13, 3.6.1.-). Catalysed by ADP-ribose diphosphatase: nudF (Geob_1079).
* XTP => Xanthosine 5'-phosphate. XTP + H2O <=> Xanthosine 5'-phosphate + Diphosphate (R02720, EC 3.6.1.66). Catalysed by XTP/dITP diphosphohydrolase: rdgB.
* dIDP <=> dITP. ATP + dIDP <=> ADP + dITP (R03530, EC 2.7.4.6). Catalysed by nucleoside-diphosphate kinase: ndk.
* dITP => 2'-Deoxyinosine 5'-phosphate. dITP + H2O <=> 2'-Deoxyinosine 5'-phosphate + Diphosphate (R03531, EC 3.6.1.66). Catalysed by XTP/dITP diphosphohydrolase: rdgB.
* 2',3'-Cyclic AMP => 3'-AMP. 2',3'-Cyclic AMP + H2O <=> 3'-AMP (R03537, EC 3.1.4.16). Catalysed by 2',3'-cyclic-nucleotide 2'-phosphodiesterase: Geob_3589.
* 3'-AMP => Adenosine. 3'-AMP + H2O <=> Adenosine + Orthophosphate (R01562, EC 3.1.3.6). Catalysed by 5'/3'-nucleotidase: surE.
* 2',3'-Cyclic GMP => Guanosine 3'-phosphate. 2',3'-Cyclic GMP + H2O <=> Guanosine 3'-phosphate (R05135, EC 3.1.4.16). Catalysed by 2',3'-cyclic-nucleotide 2'-phosphodiesterase: Geob_3589.
* Guanosine 3'-phosphate => Guanosine. Guanosine 3'-phosphate + H2O <=> Guanosine + Orthophosphate (R02148, EC 3.1.3.6). Catalysed by 5'/3'-nucleotidase: surE.
* Sulfate => Adenylyl sulfate. ATP + Sulfate <=> Diphosphate + Adenylyl sulfate (R00529, EC 2.7.7.4). Catalysed by bifunctional enzyme CysN/CysC: cysN-2 (Geob_1441); sulfate adenylyltransferase subunit 1: cysN-1 (Geob_0806); sulfate adenylyltransferase subunit 2: cysD-1 (Geob_0805), cysD-2 (Geob_1439).
* Adenylyl sulfate => 3'-Phosphoadenylyl sulfate. ATP + Adenylyl sulfate <=> ADP + 3'-Phosphoadenylyl sulfate (R00509, EC 2.7.1.25). Catalysed by adenylylsulfate kinase: Geob_1438; bifunctional enzyme CysN/CysC: cysN-2.
* Adenylyl sulfate => P1,P4-Bis(5'-adenosyl)tetraphosphate. Adenylyl sulfate + ATP <=> Sulfate + P1,P4-Bis(5'-adenosyl)tetraphosphate (R01618, EC 2.7.7.53). Catalysed by ATP adenylyltransferase: Geob_2881.

Modules complete in this genome
* Adenine ribonucleotide biosynthesis, IMP => ADP,ATP (M00049)
* Guanine ribonucleotide biosynthesis, IMP => GDP,GTP (M00050)
* PRPP biosynthesis, ribose-5P => PRPP (M00005)
